# Protein export - Corynebacterium suranareeae
KEGG pathway csur03060
Organism: Corynebacterium suranareeae (Prokaryotes > Bacteria > Actinomycetota > Corynebacterium)
Derived from the reference map by orthology, which does not show that the pathway is active here.
Class: Genetic Information Processing > Folding, sorting and degradation

[Genes]
- secY (N24_0694): preprotein translocase subunit SecY [K03076]
- secE (N24_0615): preprotein translocase subunit SecE [K03073]
- secG (N24_1666): preprotein translocase subunit SecG [K03075]
- secD (N24_1744): preprotein translocase subunit SecD [K03072]
- secF (N24_1743): preprotein translocase subunit SecF [K03074]
- secN (N24_1745): preprotein translocase subunit secN [K03210]
- oxaA (N24_3043): inner membrane protein translocase [K03217]
- N24_3194: inner membrane protein translocase component YidC [K03217]
- secA2 (N24_1532): preprotein translocase subunit SecA [K03070; EC 7.4.2.8]
- secA (N24_0882): preprotein translocase subunit SecA [K03070; EC 7.4.2.8]
- N24_2129: signal recognition particle GTPase [K03106; EC 3.6.5.4]
- ftsY (N24_2134): cell division protein FtsY [K03110]
- tatA (N24_1582): twin arginine translocase A [K03116]
- N24_3137: hypothetical protein [K03116]
- tatB (N24_1241): sec-independent translocase [K03117]
- tatC (N24_1581): Sec-independent protein translocase protein TatC [K03118]
- lepB (N24_2106): signal peptidase I [K03100; EC 3.4.21.89]
- lspA (N24_2211): lipoprotein signal peptidase [K03101; EC 3.4.23.36]
